Organism: Anas zonorhyncha. Proteins placed by automatic annotation (unreviewed entries).

Sub-pathway: IMP from AMP
Step 1 of 1: AMP deaminase (EC 3.5.4.6). Genes: ENSAZOG00000000892.1 (A0A8B9TYQ0), ENSAZOG00000000099.1 (A0A8B9TYX5), ENSAZOG00000016188.1 (A0A8B9VLI5)
  AMP + H2O + H(+) = IMP + NH4(+) [RHEA:14777]

Sub-pathway: IMP from hypoxanthine
Step 1 of 1: hypoxanthine phosphoribosyltransferase (EC 2.4.2.8). Genes: ENSAZOG00000016671.1 (A0A8B9VNR6)
  IMP + diphosphate = hypoxanthine + 5-phospho-alpha-D-ribose 1-diphosphate [RHEA:17973]
Step 1 of 1: hypoxanthine phosphoribosyltransferase (EC 2.4.2.8). Genes: ENSAZOG00000007533.1 (A0A8B9UN52), ENSAZOG00000013747.1 (A0A8B9VCR9)
  IMP + diphosphate = hypoxanthine + 5-phospho-alpha-D-ribose 1-diphosphate [RHEA:17973]
  GMP + diphosphate = guanine + 5-phospho-alpha-D-ribose 1-diphosphate [RHEA:25424]

Pathway: IMP biosynthesis via salvage pathway (purine metabolism) in Anas zonorhyncha.
